acyl-CoA hydrolysis

Organism: Brachypodium distachyon
Source: BrachyCyc Gramene table (computationally predicted pathway/genome database)

Steps:
1. a 2,3,4-saturated fatty acyl CoA + H2O => a 2,3,4-saturated fatty acid + coenzyme A + H+ (EC 3.1.2.20; THIOESTER-RXN; location: periplasm (sensu Gram-negative Bacteria), cytosol)
   enzyme: palmitoyl-(protein) hydrolase activity, encoded by BRADI3G33500, BRADI1G78560
   enzyme: ORF, encoded by BRADI1G12080, BRADI4G35336, BRADI2G36856
   enzyme: unnamed (annotated "acyl-CoA metabolic process"), encoded by BRADI5G18080
   enzyme: unnamed (annotated "cellular amino acid catabolic process"), encoded by BRADI3G47067

Genes (7): BRADI3G33500, BRADI1G12080, BRADI4G35336, BRADI5G18080, BRADI3G47067, BRADI2G36856, BRADI1G78560

Identifier: PWY-5148
Synonyms: acyl-CoA thioesterase pathway
Pathway class: Fatty Acid and Lipid Biosynthesis
Evidence in the reference record: experimental

Summary (from the reference record of this pathway):
Acyl-CoA thioesterase hydrolyzes fatty acyl-CoAs to free fatty acids. In eukaryotes, the enzyme activity has been detected in the cytosol, ER, mitochondrion and peroxisome. In prokaryotes, the enzymes activity is localized in the periplasm and cytosol. The physiological roles of acyl-CoA thioesterase remain unclear. Works in animal and yeast shed some preliminary clue about the involvement of the enzyme in fatty acid oxidation. ACH2 is the first cloned plant acyl-CoA thioesterase[PMID 14660652]. The gene is highly expressed in mature tissues rather than in germinating seedlings where fatty acid beta-oxidation predominantly occurs. It indicates the role of ACH2 is not linked to fatty acid oxidation.
